A KEGG organism pathway
Organism: Pantoea ananatis PA13 (Prokaryotes > Bacteria > Enterobacteria > Pantoea)
The steps and any description are KEGG's general ones. This genome's genes are matched to them by orthology.

Reaction sequence 1
(1) L-Glutamate => N-Acetyl-L-glutamate. Acetyl-CoA + L-Glutamate <=> CoA + N-Acetyl-L-glutamate (R00259, EC 2.3.1.1). Catalysed by amino-acid N-acetyltransferase: PAGR_g0930.
(2) N-Acetyl-L-glutamate => N-Acetyl-L-glutamate 5-phosphate. ATP + N-Acetyl-L-glutamate <=> ADP + N-Acetyl-L-glutamate 5-phosphate (R02649, EC 2.7.2.8). Catalysed by acetylglutamate kinase: PAGR_g0191.
(3) N-Acetyl-L-glutamate 5-phosphate => N-Acetyl-L-glutamate 5-semialdehyde. N-Acetyl-L-glutamate 5-semialdehyde + Orthophosphate + NADP+ <=> N-Acetyl-L-glutamate 5-phosphate + NADPH + H+ (R03443, EC 1.2.1.38). Catalysed by N-acetyl-gamma-glutamyl-phosphate reductase: PAGR_g0190.
(4) N-Acetyl-L-glutamate 5-semialdehyde => N-Acetylornithine. N-Acetylornithine + 2-Oxoglutarate <=> N-Acetyl-L-glutamate 5-semialdehyde + L-Glutamate (R02283, EC 2.6.1.11). Catalysed by acetylornithine/N-succinyldiaminopimelate aminotransferase: PAGR_g0379.
(5) N-Acetylornithine => L-Ornithine. N-Acetylornithine + H2O <=> Acetate + L-Ornithine (R00669, EC 3.5.1.16). Catalysed by acetylornithine deacetylase: PAGR_g0189, PAGR_g3348.

Reaction sequence 2
(1) Carbamoyl phosphate + L-Ornithine => L-Citrulline. Carbamoyl phosphate + L-Ornithine <=> Orthophosphate + L-Citrulline (R01398, EC 2.1.3.3). Catalysed by ornithine carbamoyltransferase: PAGR_g3688.
(2) L-Citrulline + L-Aspartate => N-(L-Arginino)succinate. ATP + L-Citrulline + L-Aspartate <=> AMP + Diphosphate + N-(L-Arginino)succinate (R01954, EC 6.3.4.5). Catalysed by argininosuccinate synthase: PAGR_g0192.
(3) N-(L-Arginino)succinate => L-Arginine + Fumarate. N-(L-Arginino)succinate <=> Fumarate + L-Arginine (R01086, EC 4.3.2.1). Catalysed by argininosuccinate lyase: PAGR_g0193.

Reaction sequence 3 (genes listed for only part of it)
(1) Ammonia => L-Glutamine. ATP + L-Glutamate + Ammonia <=> ADP + Orthophosphate + L-Glutamine (R00253, EC 6.3.1.2). Catalysed by glutamine synthetase: PAGR_g0100.
(2) L-Glutamine => Carbamoyl phosphate. 2 ATP + L-Glutamine + HCO3- + H2O <=> 2 ADP + Orthophosphate + L-Glutamate + Carbamoyl phosphate (R00575, EC 6.3.5.5). Catalysed by carbamoyl-phosphate synthase large subunit: PAGR_g3523; carbamoyl-phosphate synthase small subunit: PAGR_g3524.
(3) Carbamoyl phosphate => L-Citrulline. Reaction R01398 (PAGR_g3688), as in step 1 of reaction sequence 2.
(4) L-Citrulline => N-(L-Arginino)succinate. Reaction R01954 (PAGR_g0192), as in step 2 of reaction sequence 2.
(5) N-(L-Arginino)succinate => L-Arginine. Reaction R01086 (PAGR_g0193), as in step 3 of reaction sequence 2.
(6) L-Arginine => CO2 + Ammonia. Reaction R13308. No gene is listed for this step.

Further reactions
- N-Acetyl-L-citrulline => L-Citrulline. N-Acetyl-L-citrulline + H2O <=> Acetate + L-Citrulline (R09107, EC 3.5.1.16). Catalysed by acetylornithine deacetylase: PAGR_g0189, PAGR_g3348.
- L-Glutamate <=> Ammonia. L-Glutamate + NAD+ + H2O <=> 2-Oxoglutarate + Ammonia + NADH + H+ (R00243, EC 1.4.1.3). Catalysed by glutamate dehydrogenase (NAD(P)+): PAGR_p055.
- L-Glutamate <=> Ammonia. L-Glutamate + NADP+ + H2O <=> 2-Oxoglutarate + Ammonia + NADPH + H+ (R00248, EC 1.4.1.3). Catalysed by glutamate dehydrogenase (NAD(P)+): PAGR_p055.
- L-Glutamine => Ammonia. L-Glutamine + H2O <=> L-Glutamate + Ammonia (R00256, EC 3.5.1.2, 6.3.5.5). Catalysed by glutaminase: PAGR_p219; carbamoyl-phosphate synthase large subunit: PAGR_g3523; carbamoyl-phosphate synthase small subunit: PAGR_g3524.
- Urea <=> Urea-1-carboxylate. ATP + Urea + HCO3- <=> ADP + Orthophosphate + Urea-1-carboxylate (R00774, EC 6.3.4.6). Catalysed by urea/guanidine carboxylase: PAGR_g3552, PAGR_p152.
- Urea-1-carboxylate => CO2. Urea-1-carboxylate + H2O <=> 2 CO2 + 2 Ammonia (R00005, EC 3.5.1.54). Catalysed by allophanate hydrolase: PAGR_g3551.
- 2-Oxoglutarate => L-Glutamate. L-Alanine + 2-Oxoglutarate <=> Pyruvate + L-Glutamate (R00258, EC 2.6.1.2). Catalysed by alanine-synthesizing transaminase: PAGR_g1390.
- 2-Oxoglutarate => L-Glutamate. L-Aspartate + 2-Oxoglutarate <=> Oxaloacetate + L-Glutamate (R00355, EC 2.6.1.1). Catalysed by aspartate aminotransferase: PAGR_g2778.

Compounds on the reference map, across all species
CO2; Ammonia; L-Glutamate; 2-Oxoglutarate; L-Aspartate; L-Arginine; L-Glutamine; L-Ornithine; Urea; Fumarate; Carbamoyl phosphate; L-Citrulline; N-Acetylornithine; N-Acetyl-L-glutamate; Urea-1-carboxylate; N-Acetyl-L-glutamate 5-semialdehyde; N-(L-Arginino)succinate; N-Acetyl-L-glutamate 5-phosphate; N-Acetyl-L-citrulline; LysW-L-glutamate; LysW-L-glutamyl 5-phosphate; LysW-L-glutamate 5-semialdehyde; LysW-L-ornithine

Name of this pathway: Arginine biosynthesis - Pantoea ananatis PA13
KEGG pathway paq00220
Class: Metabolism > Amino acid metabolism

Modules complete in this genome
- Ornithine biosynthesis, glutamate => ornithine (M00028)
- Arginine biosynthesis, ornithine => arginine (M00844)

Related pathways
- Citrate cycle (TCA cycle); Pyrimidine metabolism; Alanine, aspartate and glutamate metabolism; Arginine and proline metabolism; D-Amino acid metabolism; Nitrogen metabolism
